# Moraxella sp. FZLJ2107

Carbohydrate-active enzymes of this genome, by CAZy family (locus or protein name [GenBank protein]).
Taxonomy ID: 2961618
Lineage: cellular organisms; Bacteria; Pseudomonadati; Pseudomonadota; Gammaproteobacteria; Moraxellales; Moraxellaceae; Moraxella; unclassified Moraxella
Glycoside Hydrolases (GH) in 7 proteins; GlycosylTransferases (GT) in 21 proteins; Carbohydrate Esterases (CE) in 1 proteins; Carbohydrate-Binding Modules (CBM) in 4 proteins

GH3
  NKT77_09665 (NagZ) [UTO04754.1]
GH23
  NKT77_10875 [UTO04973.1]
  NKT77_03815 [UTO05788.1]
  NKT77_02290 [UTO05505.1]
GH23+CBM50+CBM50+CBM50+CBM50+CBM50+CBM50
  NKT77_02295 [UTO05506.1]
GH103
  NKT77_05990 [UTO04094.1]
  NKT77_01360 [UTO05332.1]
GT2
  NKT77_07325 [UTO04340.1]
  NKT77_07315 [UTO04339.1]
  NKT77_07470 [UTO04367.1]
GT4
  NKT77_03085 [UTO05653.1]
  NKT77_07330 [UTO04341.1]
  NKT77_01275 [UTO05316.1]
GT8
  NKT77_09190 [UTO04667.1]
GT19
  NKT77_03880 (LpxB) [UTO05800.1]
GT25
  NKT77_03090 [UTO05654.1]
  NKT77_03080 [UTO05652.1]
GT28
  NKT77_10840 (MurG) [UTO04968.1]
GT30
  NKT77_04760 [UTO05962.1]
GT41
  NKT77_03560 [UTO05743.1]
GT51
  NKT77_11280 [UTO05046.1]
  NKT77_04455 (MrcB) [UTO05906.1]
  NKT77_04295 (MtgA) [UTO05877.1]
GT107+GT107
  NKT77_08315 [UTO04513.1]
GT119
  NKT77_05640 [UTO04030.1]
GTnc+GT102+GT103
  NKT77_03105 [UTO05657.1]
CE11
  NKT77_10605 (LpxC) [UTO04922.1]
CBM50
  NKT77_09615 (LysM) [UTO04746.1]
  NKT77_02710 [UTO05580.1]
  NKT77_11030 [UTO05003.1]